Protein translocation > chloroplast > thylakoid membrane SRP insertion system
Helianthus annuus, MapMan bin assignment (PLAZA 5.0)

Identifier: 23.1.7
Parent bin: Protein translocation > chloroplast
Child terms with annotated genes: Protein translocation > chloroplast > thylakoid membrane SRP insertion system > TIC-to-SRP handover factor (LTD) (1); Protein translocation > chloroplast > thylakoid membrane SRP insertion system > stromal sorting factor (STIC2) (2); Protein translocation > chloroplast > thylakoid membrane SRP insertion system > SRP43-SRP54 transit complex (2); Protein translocation > chloroplast > thylakoid membrane SRP insertion system > SRP receptor protein (cpFtsY) (1); Protein translocation > chloroplast > thylakoid membrane SRP insertion system > membrane insertase (ALB3/ALB4) (3)

Protein translocation > chloroplast > thylakoid membrane SRP insertion system > TIC-to-SRP handover factor (LTD) (1):
HanXRQChr05g0159111

Protein translocation > chloroplast > thylakoid membrane SRP insertion system > stromal sorting factor (STIC2) (2):
HanXRQChr03g0065371 HanXRQChr09g0244601

Protein translocation > chloroplast > thylakoid membrane SRP insertion system > SRP43-SRP54 transit complex (2):
HanXRQChr03g0091771, HanXRQChr08g0229841

Protein translocation > chloroplast > thylakoid membrane SRP insertion system > SRP receptor protein (cpFtsY) (1):
- HanXRQChr13g0426231

Protein translocation > chloroplast > thylakoid membrane SRP insertion system > membrane insertase (ALB3/ALB4) (3):
HanXRQChr08g0208051, HanXRQChr05g0143791, HanXRQChr11g0331861
